Organism: Wujia chipingensis NSJ-4, genome GCF_014337155.1 (Clostridia); 32 of 33 orthologous groups of one pathway present.

- RplA, Ribosomal protein L1 (COG0081): H9Q76_RS02360 (WP_021984628.1, 229 aa)
- RplB, Ribosomal protein L2 (COG0090): H9Q76_RS01960 (WP_021984697.1, 280 aa)
- RplC, Ribosomal protein L3 (COG0087): H9Q76_RS01945 (WP_021984700.1, 227 aa)
- RplD, Ribosomal protein L4 (COG0088): H9Q76_RS01950 (WP_021984699.1, 206 aa)
- RplE, Ribosomal protein L5 (COG0094): H9Q76_RS02005 (WP_021984688.1, 179 aa)
- RplF, Ribosomal protein L6P/L9E (COG0097): H9Q76_RS02020 (WP_021984685.1, 179 aa)
- RplI, Ribosomal protein L9 (COG0359): H9Q76_RS13250 (WP_021984527.1, 148 aa)
- RplJ, Ribosomal protein L10 (COG0244): H9Q76_RS10445 (WP_021985297.1, 162 aa)
- RplK, Ribosomal protein L11 (COG0080): H9Q76_RS02355 (WP_021984629.1, 141 aa)
- RplL, Ribosomal protein L7/L12 (COG0222): H9Q76_RS10440 (WP_021985296.1, 122 aa)
- RplM, Ribosomal protein L13 (COG0102): H9Q76_RS02125 (WP_021984665.1, 144 aa)
- RplN, Ribosomal protein L14 (COG0093): H9Q76_RS01995 (WP_021984690.1, 122 aa)
- RplO, Ribosomal protein L15 (COG0200): H9Q76_RS02040 (WP_021984681.1, 146 aa)
- RplP, Ribosomal protein L16/L10AE (COG0197): H9Q76_RS01980 (WP_021984693.1, 146 aa)
- RplQ, Ribosomal protein L17 (COG0203): H9Q76_RS02090 (WP_021984672.1, 178 aa)
- RplR, Ribosomal protein L18 (COG0256): H9Q76_RS02025 (WP_021984684.1, 122 aa)
- RplS, Ribosomal protein L19 (COG0335): H9Q76_RS06210 (WP_021985611.1, 119 aa)
- RplT, Ribosomal protein L20 (COG0292): H9Q76_RS08565 (WP_021985193.1, 118 aa)
- RplU, Ribosomal protein L21 (COG0261): H9Q76_RS06475 (WP_021985561.1, 101 aa)
- RplV, Ribosomal protein L22 (COG0091): H9Q76_RS01970 (WP_021984695.1, 128 aa)
- RplW, Ribosomal protein L23 (COG0089): H9Q76_RS01955 (WP_021984698.1, 99 aa)
- RplX, Ribosomal protein L24 (COG0198): H9Q76_RS02000 (WP_021984689.1, 105 aa)
- RpmA, Ribosomal protein L27 (COG0211): H9Q76_RS06485 (WP_117780163.1, 96 aa)
- RpmB, Ribosomal protein L28 (COG0227): H9Q76_RS05740 (WP_117780688.1, 61 aa)
- RpmC, Ribosomal protein L29 (COG0255): H9Q76_RS01985 (WP_021984692.1, 69 aa)
- RpmD, Ribosomal protein L30/L7E (COG1841): H9Q76_RS02035 (WP_021984682.1, 60 aa)
- RpmE, Ribosomal protein L31 (COG0254): H9Q76_RS05330 (WP_021984262.1, 67 aa)
- RpmF, Ribosomal protein L32 (COG0333): H9Q76_RS06405 (WP_021985575.1, 59 aa)
- RpmG, Ribosomal protein L33 (COG0267): H9Q76_RS02340 (WP_021984632.1, 49 aa)
- RpmH, Ribosomal protein L34 (COG0230): H9Q76_RS00405 (WP_021984100.1, 44 aa)
- RpmI, Ribosomal protein L35 (COG0291): H9Q76_RS08570 (WP_021985194.1, 65 aa)
- RpmJ, Ribosomal protein L36 (COG0257): H9Q76_RS02065 (WP_117781418.1, 37 aa)
Not found in this genome: RplY (COG1825)

Pathway or system: Ribosome 50S subunit.
